PWY-8279 in Halopteris paniculata
Subsystem of phaeogem Halopteris paniculata, a genome-scale metabolic model of Halopteris paniculata. It holds 28 reactions and 39 genes.

reaction | equation | compartment | EC | gene rule | PMID
RXN-9514: acetoacetyl-[acyl-carrier protein] reductase | an acetoacetyl-[acp] + NADPH + H+ -> a (3R)-3-hydroxybutanoyl-[acp] + NADP+ | cytosol | - | (H_paniculata_contig1301_1891_1) or (H_paniculata_contig15976_3464_1) or (H_paniculata_contig1722_4022_1) or (H_paniculata_contig18_4341_1) or (H_paniculata_contig42378_10835_1) or (H_paniculata_contig10632_412_1 and H_paniculata_contig6973_14917_1 and H_paniculata_contig9253_17042_1 and H_paniculata_contig18_4341_1) or (H_paniculata_contig1041_276_1) | -
4.2.1.58-RXN: (3R)-3-hydroxybutanoyl-[acyl-carrier-protein] hydratase | a (3R)-3-hydroxybutanoyl-[acp] -> H2O + a (2E)-but-2-enoyl-[acp] | cytosol | - | H_paniculata_contig8360_16377_1 | -
RXN-9515: crotonyl-[acyl-carrier protein] reductase (NADP) | a (2E)-but-2-enoyl-[acp] + NADPH + H+ -> a butanoyl-[acp] + NADP+ | cytosol | - | (H_paniculata_contig1091_594_1) or (H_paniculata_contig1_4_1) | -
RXN-9516: 3-oxo-hexanoyl-[acyl-carrier protein] synthase | a butanoyl-[acp] + a malonyl-[acp] + H+ -> a 3-oxohexanoyl-[acp] + CO2 + a soluble [acyl-carrier protein] | cytosol | - | (H_paniculata_contig9383_17152_1) or (H_paniculata_contig2867_7814_1 and H_paniculata_contig721_15187_1) or (H_paniculata_contig2436_6599_1) or (H_paniculata_contig8392_16398_1) or (H_paniculata_contig10309_204_1) or (H_paniculata_contig2867_7814_1) or (H_paniculata_contig6150_13865_1) | -
RXN-9518: 3-hydroxyhexanoyl-[acyl-carrier protein] reductase | a 3-oxohexanoyl-[acp] + NADPH + H+ -> a (3R)-3-hydroxyhexanoyl-[acp] + NADP+ | cytosol | - | (H_paniculata_contig15976_3464_1) or (H_paniculata_contig1301_1891_1) or (H_paniculata_contig1722_4022_1) or (H_paniculata_contig18_4341_1) or (H_paniculata_contig42378_10835_1) or (H_paniculata_contig10632_412_1 and H_paniculata_contig6973_14917_1 and H_paniculata_contig9253_17042_1 and H_paniculata_contig18_4341_1) or (H_paniculata_contig1041_276_1) | -
RXN-9520: (3R)-3-Hydroxybutanoyl-[acyl-carrier-protein] hydro-lyase | a (3R)-3-hydroxyhexanoyl-[acp] -> a (2E)-hex-2-enoyl-[acp] + H2O | cytosol | - | H_paniculata_contig8360_16377_1 | -
RXN-9521: trans hex-2-enoyl-[acp] reductase | a (2E)-hex-2-enoyl-[acp] + NADPH + H+ -> NADP+ + a hexanoyl-[acp] | cytosol | - | (H_paniculata_contig1091_594_1) or (H_paniculata_contig1_4_1) | -
RXN-9523: 3-oxo-octanoyl-[acyl-carrier protein] synthase | a hexanoyl-[acp] + a malonyl-[acp] + H+ -> a 3-oxooctanoyl-[acp] + CO2 + a soluble [acyl-carrier protein] | cytosol | - | (H_paniculata_contig2867_7814_1) or (H_paniculata_contig9383_17152_1) or (H_paniculata_contig2436_6599_1) or (H_paniculata_contig10309_204_1) or (H_paniculata_contig6150_13865_1) or (H_paniculata_contig2867_7814_1 and H_paniculata_contig721_15187_1) or (H_paniculata_contig8392_16398_1) | -
RXN-9524: 3-oxo-octanoyl-[acyl-carrier protein] reductase | a 3-oxooctanoyl-[acp] + NADPH + H+ -> a (3R)-3-hydroxyoctanoyl-[acp] + NADP+ | cytosol | - | (H_paniculata_contig1722_4022_1) or (H_paniculata_contig15976_3464_1) or (H_paniculata_contig1301_1891_1) or (H_paniculata_contig18_4341_1) or (H_paniculata_contig42378_10835_1) or (H_paniculata_contig1041_276_1) or (H_paniculata_contig10632_412_1 and H_paniculata_contig6973_14917_1 and H_paniculata_contig9253_17042_1 and H_paniculata_contig18_4341_1) | -
4.2.1.59-RXN: (3R)-3-hydroxyoctanoyl-[acyl-carrier protein] hydro-lyase (oct-2-enoyl-[acyl-carrier protein]-forming) | a (3R)-3-hydroxyoctanoyl-[acp] -> a (2E)-oct-2-enoyl-[acp] + H2O | cytosol | - | H_paniculata_contig8360_16377_1 | -
RXN-9526: trans oct-2-enoyl-[acyl-carrier protein] reductase | a (2E)-oct-2-enoyl-[acp] + NADPH + H+ -> an octanoyl-[acp] + NADP+ | cytosol | - | (H_paniculata_contig1091_594_1) or (H_paniculata_contig1_4_1) | -
RXN-9527: 3-oxo-decanoyl-[acyl-carrier protein] synthase | an octanoyl-[acp] + a malonyl-[acp] + H+ -> a 3-oxodecanoyl-[acp] + CO2 + a soluble [acyl-carrier protein] | cytosol | - | H_paniculata_contig6150_13865_1 | -
RXN-9528: 3-oxo-decanoyl-[acyl-carrier protein] reductase | a 3-oxodecanoyl-[acp] + NADPH + H+ -> a (3R)-3-hydroxydecanoyl-[acp] + NADP+ | cytosol | - | (H_paniculata_contig10632_412_1 and H_paniculata_contig6973_14917_1 and H_paniculata_contig9253_17042_1 and H_paniculata_contig18_4341_1) or (H_paniculata_contig15976_3464_1) or (H_paniculata_contig1301_1891_1) or (H_paniculata_contig1722_4022_1) or (H_paniculata_contig18_4341_1) or (H_paniculata_contig42378_10835_1) or (H_paniculata_contig1041_276_1) | -
RXN-9655: (3R)-3-hydroxydecanoyl-[acyl-carrier protein] hydro-lyase | a (3R)-3-hydroxydecanoyl-[acp] -> a (2E)-dec-2-enoyl-[acp] + H2O | cytosol | - | H_paniculata_contig8360_16377_1 | -
RXN-9530: trans-Δ2-decenoyl-[acp]reductase | a (2E)-dec-2-enoyl-[acp] + NADPH + H+ -> a decanoyl-[acp] + NADP+ | cytosol | - | (H_paniculata_contig1091_594_1) or (H_paniculata_contig1_4_1) | -
RXN-9531: 3-oxo-dodecanoyl-[acyl-carrier protein] synthase | a decanoyl-[acp] + a malonyl-[acp] + H+ -> a 3-oxododecanoyl-[acp] + CO2 + a soluble [acyl-carrier protein] | cytosol | - | H_paniculata_contig6150_13865_1 | -
RXN-9532: 3-oxo-dodecanoyl-[acyl-carrier protein] reductase | a 3-oxododecanoyl-[acp] + NADPH + H+ -> a (3R)-3-hydroxydodecanoyl-[acp] + NADP+ | cytosol | - | (H_paniculata_contig1722_4022_1) or (H_paniculata_contig15976_3464_1) or (H_paniculata_contig1301_1891_1) or (H_paniculata_contig18_4341_1) or (H_paniculata_contig42378_10835_1) or (H_paniculata_contig10632_412_1 and H_paniculata_contig6973_14917_1 and H_paniculata_contig9253_17042_1 and H_paniculata_contig18_4341_1) or (H_paniculata_contig1041_276_1) | -
RXN-9533: (3R)-3-Hydroxybutanoyl-[acyl-carrier-protein] hydro-lyase | a (3R)-3-hydroxydodecanoyl-[acp] -> a (2E)-dodec-2-enoyl-[acp] + H2O | cytosol | - | H_paniculata_contig8360_16377_1 | -
RXN-9534: trans dodec-2-enoyl-[acyl-carrier protein] reductase | a (2E)-dodec-2-enoyl-[acp] + NADPH + H+ -> a dodecanoyl-[acp] + NADP+ | cytosol | - | (H_paniculata_contig1091_594_1) or (H_paniculata_contig1_4_1) | -
RXN-9535: dodecanoyl-[acyl-carrier-protein]:malonyl-[acyl-carrier-protein] | a dodecanoyl-[acp] + a malonyl-[acp] + H+ -> a 3-oxotetradecanoyl-[acp] + CO2 + a soluble [acyl-carrier protein] | cytosol | - | H_paniculata_contig6150_13865_1 | -
RXN-9536: 3-oxo-meristoyl-[acyl-carrier protein] reductase | a 3-oxotetradecanoyl-[acp] + NADPH + H+ -> a (3R)-3-hydroxytetradecanoyl-[acp] + NADP+ | cytosol | - | (H_paniculata_contig42378_10835_1) or (H_paniculata_contig18_4341_1) or (H_paniculata_contig15976_3464_1) or (H_paniculata_contig1301_1891_1) or (H_paniculata_contig1722_4022_1) or (H_paniculata_contig10632_412_1 and H_paniculata_contig6973_14917_1 and H_paniculata_contig9253_17042_1 and H_paniculata_contig18_4341_1) or (H_paniculata_contig1041_276_1) | -
RXN-9537: (3R)-3-Hydroxypalmitoyl-[acyl-carrier-protein] hydro-lyase | a (3R)-3-hydroxytetradecanoyl-[acp] -> a (2E)-tetradec-2-enoyl-[acp] + H2O | cytosol | - | H_paniculata_contig8360_16377_1 | -
RXN-9538: trans tetradec-2-enoyl-[acyl-carrier-protein] reductase | a (2E)-tetradec-2-enoyl-[acp] + NADPH + H+ -> a myristoyl-[acp] + NADP+ | cytosol | - | (H_paniculata_contig1091_594_1) or (H_paniculata_contig1_4_1) | -
RXN-9539: 3-oxo-palmitoyl-[acyl-carrier protein] synthase | a myristoyl-[acp] + a malonyl-[acp] + H+ -> a 3-oxohexadecanoyl-[acp] + CO2 + a soluble [acyl-carrier protein] | cytosol | - | H_paniculata_contig6150_13865_1 | -
RXN-9540: 3-oxo-palmitoyl-[acyl-carrier protein] reductase | a 3-oxohexadecanoyl-[acp] + NADPH + H+ -> a (3R)-3-hydroxyhexadecanoyl-[acp] + NADP+ | cytosol | - | (H_paniculata_contig1722_4022_1) or (H_paniculata_contig15976_3464_1) or (H_paniculata_contig1301_1891_1) or (H_paniculata_contig18_4341_1) or (H_paniculata_contig42378_10835_1) or (H_paniculata_contig10632_412_1 and H_paniculata_contig6973_14917_1 and H_paniculata_contig9253_17042_1 and H_paniculata_contig18_4341_1) | -
4.2.1.61-RXN: (3R)-3-hydroxypalmitoyl-[acyl-carrier protein] hydro-lyase (hexadec-2-enoyl-[acyl-carrier protein]-forming) | a (3R)-3-hydroxyhexadecanoyl-[acp] -> H2O + a (2E)-hexadec-2-enoyl-[acp] | cytosol | - | H_paniculata_contig8360_16377_1 | -
RXN-9549: fatty-acyl-ACP hydrolase | a palmitoyl-[acp] + H2O -> palmitate + a soluble [acyl-carrier protein] + H+ | cytosol | - | (H_paniculata_contig3208_8637_1) or (H_paniculata_contig15916_3427_1) or (H_paniculata_contig41706_10716_1 and H_paniculata_contig15916_3427_1) | -
RXN-9623: Palmitate:CoA ligase (AMP-forming) | palmitate + coenzyme A + ATP -> palmitoyl-CoA + diphosphate + AMP | cytosol | - | (H_paniculata_contig15933_3438_1) or (H_paniculata_contig9154_16969_1) or (H_paniculata_contig3474_9263_1) or (H_paniculata_contig5416_12862_1) or (H_paniculata_contig9154_16969_1 and H_paniculata_contig6873_14790_1) or (H_paniculata_contig1798_4331_1) or (H_paniculata_contig13173_1987_1) or (H_paniculata_contig14418_2654_1) or (H_paniculata_contig15566_3247_1) or (H_paniculata_contig14418_2654_1 and H_paniculata_contig13173_1987_1) or (H_paniculata_contig3474_9263_1 and H_paniculata_contig14791_2859_1) or (H_paniculata_contig7214_15192_1 and H_paniculata_contig62086_13948_1) or (H_paniculata_contig5520_12999_1) or (H_paniculata_contig12167_1374_1 and H_paniculata_contig24685_6690_1) or (H_paniculata_contig245_6639_1) or (H_paniculata_contig24685_6690_1 and H_paniculata_contig62086_13948_1 and H_paniculata_contig16108_3532_1 and H_paniculata_contig12167_1374_1 and H_paniculata_contig7214_15192_1 and H_paniculata_contig15933_3438_1) or (H_paniculata_contig6873_14790_1) | -